EMBL GEMs Pilibacter termitis ATCC BAA 1030: Transport
Organism: Pilibacter termitis ATCC BAA 1030
68 reactions and 86 genes.
The model file names no subsystems; reactions are grouped by the subsystem or pathway that their identifiers have in BiGG, VMH, KEGG or MetaCyc, so a group may be only a fragment of its pathway.

reaction | equation | compartment | EC | gene rule | PMID
2HXMPt6: 2  hydroxymethyl phenol transport inout via proton symport | H+ [extracellular space] + 2 Hydroxymethyl phenol [extracellular space] ⇌ H+ [cytosol] + 2 Hydroxymethyl phenol [cytosol] | several | - | - | -
2PGLYCt6: 2 Phosphoglycolate transport inout via proton symport | H+ [extracellular space] + 2-Phosphoglycolate [extracellular space] ⇌ 2-Phosphoglycolate [cytosol] + H+ [cytosol] | several | - | - | -
ABTt_1: L arabinitol transport via passive diffusion | L Arabinitol [extracellular space] ⇌ L Arabinitol [cytosol] | several | - | - | -
ALAabc: L-alanine transport via ABC system | ATP [cytosol] + H2O [cytosol] + L-Alanine [extracellular space] → ADP [cytosol] + L-Alanine [cytosol] + H+ [cytosol] + Phosphate [cytosol] | several | - | WP_078807436.1 and WP_078807437.1 and WP_078807438.1 and WP_078807439.1 and WP_078807440.1 | -
ARBabc: L-arabinose transport via ABC system | ATP [cytosol] + H2O [cytosol] + L-Arabinose [extracellular space] → ADP [cytosol] + L-Arabinose [cytosol] + H+ [cytosol] + Phosphate [cytosol] | several | 3.6.3.17 | WP_078808179.1 and WP_078808384.1 and WP_078808385.1 | -
ARBTpts: Arbutin transport via PEPPyr PTS | Phosphoenolpyruvate [cytosol] + Arbutin [extracellular space] → Arbutin 6-phosphate [cytosol] + Pyruvate [cytosol] | several | - | WP_078807425.1 and WP_078807426.1 and WP_078808139.1 | -
CA2abc1: Calcium efflux  via ABC system | ATP [cytosol] + Calcium [cytosol] + H2O [cytosol] → ADP [cytosol] + H+ [cytosol] + Phosphate [cytosol] + Calcium [extracellular space] | several | 3.6.3, 3.6.3.8 | WP_078808371.1 | -
CD2abc1: Cadmium transport out via ABC system | ATP [cytosol] + Cadmium [cytosol] + H2O [cytosol] → ADP [cytosol] + H+ [cytosol] + Phosphate [cytosol] + Cadmium [extracellular space] | several | 3.6.3.46 | WP_078807481.1 | -
CELLBpts_1: Cellobiose transport via PEP:Pyr PTS | Phosphoenolpyruvate [cytosol] + Cellobiose [extracellular space] → Pyruvate [periplasm] + 6pgg c [cytosol] | several | - | WP_078806686.1 or WP_078807591.1 | -
CHOLSabc_1: Choline sulfate transport in via ABC system | ATP [cytosol] + H2O [cytosol] + Choline sulfate [extracellular space] → ADP [cytosol] + H+ [cytosol] + Phosphate [cytosol] + Choline sulfate [cytosol] | several | - | - | -
CLt3r_2: Chloride transport via proton antiport (2:1) (periplasm) | H+ [cytosol] + 2 Chloride [extracellular space] ⇌ 2 Chloride [cytosol] + H+ [extracellular space] | several | - | - | -
COabc: Cobalt transport via ABC system | ATP [cytosol] + H2O [cytosol] + Co2+ [extracellular space] → ADP [cytosol] + Co2+ [cytosol] + H+ [cytosol] + Phosphate [cytosol] | several | - | (WP_078806241.1 and WP_078806242.1) or (WP_078806446.1 and WP_078806447.1 and WP_078806448.1) | -
Cut1: Copper export via ATPase | ATP [cytosol] + Cu2+ [cytosol] + H2O [cytosol] → ADP [cytosol] + H+ [cytosol] + Phosphate [cytosol] + Cu2+ [extracellular space] | several | 3.6.3.4 | WP_078808334.1 or WP_078808335.1 | -
CYSTabc: L cystine transport via ABC system | ATP [cytosol] + H2O [cytosol] + L-Cystathionine [extracellular space] → ADP [cytosol] + L-Cystathionine [cytosol] + H+ [cytosol] + Phosphate [cytosol] | several | - | - | -
DDCAt2pp: Dodecanoate transport via proton symport | Dodecanoate (n-C12:0) [periplasm] + H+ [periplasm] → Dodecanoate (n-C12:0) [cytosol] + H+ [cytosol] | several | - | - | -
DEXTRINt2: Dextrin transport in via proton symport | H+ [extracellular space] + Dextrin [extracellular space] → H+ [cytosol] + Dextrin [cytosol] | several | - | - | -
DIPEPabc15: Dipeptide transport via ABC system  cgly | ATP [cytosol] + H2O [cytosol] + Cys-Gly [extracellular space] → ADP [cytosol] + Cys-Gly [cytosol] + H+ [cytosol] + Phosphate [cytosol] | several | - | WP_078806608.1 and WP_078806609.1 and WP_078806610.1 and WP_078806748.1 | -
ETHAt6: Ethanolamine transport inout via proton symport | Ethanolamine [extracellular space] + H+ [extracellular space] → Ethanolamine [cytosol] + H+ [cytosol] | several | - | WP_078806072.1 | -
FE2abc: Iron (II) transport via ABC system | ATP [cytosol] + H2O [cytosol] + Fe2+ [extracellular space] → ADP [cytosol] + Fe2+ [cytosol] + H+ [cytosol] + Phosphate [cytosol] | several | - | WP_078806100.1 or WP_078807266.1 or (WP_078806100.1 and WP_078806132.1) | -
FE3t: Ferric iron uptake, plasma membrane | Fe3+ [extracellular space] → Fe3+ [cytosol] | several | - | - | -
FOLt: Folate transport via proton simport | H+ [extracellular space] + Folate [extracellular space] ⇌ H+ [cytosol] + Folate [cytosol] | several | - | - | -
FORt2: Formate transport in via proton symport | Formate [extracellular space] + H+ [extracellular space] → Formate [cytosol] + H+ [cytosol] | several | - | WP_078806830.1 | -
FRUpts: D-fructose transport via PEP:Pyr PTS | Phosphoenolpyruvate [cytosol] + D-Fructose [extracellular space] → D-Fructose 1-phosphate [cytosol] + Pyruvate [cytosol] | several | - | WP_078806700.1 or (WP_078805986.1 and WP_078805987.1) or (WP_078806700.1 and WP_078807425.1 and WP_078807426.1) | -
GALTpts: Galactitol transport via PEP:Pyr PTS | Phosphoenolpyruvate [cytosol] + Galactitol [extracellular space] → Galactitol 1-phosphate [cytosol] + Pyruvate [cytosol] | several | - | WP_078806093.1 and WP_078806800.1 and WP_078806832.1 | -
GALURt2r: D-galacturonate transport via proton symport, reversible | D-Galacturonate [extracellular space] + H+ [extracellular space] ⇌ D-Galacturonate [cytosol] + H+ [cytosol] | several | - | - | -
GAMpts: D-glucosamine transport via PEP:Pyr PTS | Phosphoenolpyruvate [cytosol] + D-Glucosamine [extracellular space] → D-Glucosamine 6-phosphate [cytosol] + Pyruvate [cytosol] | several | - | WP_078806429.1 and WP_078807425.1 and WP_078807426.1 | -
GLCpts: D-glucose transport via PEP:Pyr PTS | Phosphoenolpyruvate [cytosol] + D-Glucose [extracellular space] → D-Glucose 6-phosphate [cytosol] + Pyruvate [cytosol] | several | - | WP_078806429.1 and WP_078807425.1 and WP_078807426.1 | -
GLNabc: L-glutamine transport via ABC system | ATP [cytosol] + H2O [cytosol] + L-Glutamine [extracellular space] → ADP [cytosol] + L-Glutamine [cytosol] + H+ [cytosol] + Phosphate [cytosol] | several | 3.6.3.21 | WP_078807082.1 and WP_078807083.1 and WP_078807084.1 and WP_078807149.1 | -
GLUabc: L-glutamate transport via ABC system | ATP [cytosol] + H2O [cytosol] + L-Glutamate [extracellular space] → ADP [cytosol] + L-Glutamate [cytosol] + H+ [cytosol] + Phosphate [cytosol] | several | 3.6.3.21 | WP_078806521.1 and WP_078806993.1 | -
GLUt2r: L glutamate transport via proton symport  reversible | L-Glutamate [extracellular space] + H+ [extracellular space] ⇌ L-Glutamate [cytosol] + H+ [cytosol] | several | - | WP_078808078.1 | -
HDCAt2pp: Hexadecanoate transport via proton symport | H+ [periplasm] + Hexadecanoate (n-C16:0) [periplasm] → H+ [cytosol] + Hexadecanoate (n-C16:0) [cytosol] | several | - | WP_078808222.1 | -
HGt: Mercury transport | Hg2+ [extracellular space] ⇌ Hg2+ [cytosol] | several | - | WP_078808335.1 | -
HPACt2r: Ydroxyphenylacetate transport in via proton symporter | H+ [extracellular space] + 4-Hydroxyphenylacetate [extracellular space] ⇌ H+ [cytosol] + 4-Hydroxyphenylacetate [cytosol] | several | - | - | -
HQNt6: Hydroquinone transport inout via proton symport | H+ [extracellular space] + Hydroquinone [extracellular space] ⇌ H+ [cytosol] + Hydroquinone [cytosol] | several | - | - | -
ILEabc: L-isoleucine transport via ABC system | ATP [cytosol] + H2O [cytosol] + L-Isoleucine [extracellular space] → ADP [cytosol] + H+ [cytosol] + L-Isoleucine [cytosol] + Phosphate [cytosol] | several | - | WP_078807436.1 and WP_078807437.1 and WP_078807438.1 and WP_078807439.1 and WP_078807440.1 | -
ILEt2r: L isoleucine reversible transport via proton symport | H+ [extracellular space] + L-Isoleucine [extracellular space] ⇌ H+ [cytosol] + L-Isoleucine [cytosol] | several | - | WP_078806968.1 | -
Kt1: Potassium transport via uniport (facilitated diffusion) | Potassium [extracellular space] → Potassium [cytosol] | several | - | WP_078806885.1 and WP_078806886.1 | -
LCTSabc: Lactose transport via ABC system (import) | ATP [cytosol] + H2O [cytosol] + Lactose [extracellular space] → ADP [cytosol] + H+ [cytosol] + Lactose [cytosol] + Phosphate [cytosol] | several | - | WP_078806302.1 and WP_078806303.1 and WP_078806307.1 | -
LEUabc: L-leucine transport via ABC system | ATP [cytosol] + H2O [cytosol] + L-Leucine [extracellular space] → ADP [cytosol] + H+ [cytosol] + L-Leucine [cytosol] + Phosphate [cytosol] | several | - | WP_078807436.1 and WP_078807437.1 and WP_078807438.1 and WP_078807439.1 and WP_078807440.1 | -
LEUt2r: L leucine reversible transport via proton symport | H+ [extracellular space] + L-Leucine [extracellular space] ⇌ H+ [cytosol] + L-Leucine [cytosol] | several | - | WP_078806968.1 | -
MALTabc: Maltose transport via ABC system | ATP [cytosol] + H2O [cytosol] + Maltose [extracellular space] → ADP [cytosol] + H+ [cytosol] + Maltose [cytosol] + Phosphate [cytosol] | several | 3.6.3.19 | (WP_078806982.1 and WP_078806983.1 and WP_078807304.1) or (WP_078807304.1 and WP_078807305.1 and WP_078808179.1) | -
MALTHPabc | ATP [cytosol] + H2O [cytosol] + Maltoheptaose [extracellular space] → ADP [cytosol] + H+ [cytosol] + Maltoheptaose [cytosol] + Phosphate [cytosol] | several | - | - | -
MANpts: D-mannose transport via PEP:Pyr PTS | Phosphoenolpyruvate [cytosol] + D-Mannose [extracellular space] → D-Mannose 6-phosphate [cytosol] + Pyruvate [cytosol] | several | - | WP_078806817.1 or (WP_078806817.1 and WP_078807425.1 and WP_078807426.1) | -
METabc: L-methionine transport via ABC system | ATP [cytosol] + H2O [cytosol] + L-Methionine [extracellular space] → ADP [cytosol] + H+ [cytosol] + L-Methionine [cytosol] + Phosphate [cytosol] | several | - | (WP_078806177.1 and WP_078807538.1 and WP_078807539.1) or (WP_078806666.1 and WP_078806667.1 and WP_078806743.1) | -
MG2abc: Magnesium transport via ABC system | ATP [cytosol] + H2O [cytosol] + Magnesium [extracellular space] → ADP [cytosol] + H+ [cytosol] + Magnesium [cytosol] + Phosphate [cytosol] | several | 3.6.3.2 | WP_078806920.1 | -
MNabc: Manganese transport via ABC system | ATP [cytosol] + H2O [cytosol] + Mn2+ [extracellular space] → ADP [cytosol] + H+ [cytosol] + Mn2+ [cytosol] + Phosphate [cytosol] | several | 3.6.3.35 | WP_078808262.1 | -
MNt2: Manganese transport in via proton symport | H+ [extracellular space] + Mn2+ [extracellular space] → H+ [cytosol] + Mn2+ [cytosol] | several | - | WP_078806752.1 | -
OAO5t3pp: O-antigen unit (O5) translocase | H+ [periplasm] + Undecaprenyl diphosphate galactose-rhamnose-mannose-abequose-acetyl [cytosol] → H+ [cytosol] + Undecaprenyl diphosphate galactose-rhamnose-mannose-abequose-acetyl [periplasm] | several | - | - | -
OAO5t3ex: O-antigen unit (O5) translocase | Undecaprenyl diphosphate galactose-rhamnose-mannose-abequose-acetyl [periplasm] → Undecaprenyl diphosphate galactose-rhamnose-mannose-abequose-acetyl [extracellular space] | several | - | - | -
OCDCAt2pp: Octadecanoate transport via proton symport | H+ [periplasm] + Octadecanoate (n-C18:0) [periplasm] → H+ [cytosol] + Octadecanoate (n-C18:0) [cytosol] | several | - | - | -
OCDCEAt2pp: Octadecenoate transport via proton symport | H+ [periplasm] + Octadecenoate (n-C18:1) [periplasm] → H+ [cytosol] + Octadecenoate (n-C18:1) [cytosol] | several | - | - | -
PDIMAT: Pdima translocase | Phthiocerol dimycocerosate A (Mtb) [cytosol] → Phthiocerol dimycocerosate A (Mtb) [extracellular space] | several | - | - | -
PIabc: Phosphate transport via ABC system | ATP [cytosol] + H2O [cytosol] + Phosphate [extracellular space] → ADP [cytosol] + H+ [cytosol] + 2 Phosphate [cytosol] | several | 3.6.3.27 | WP_078808108.1 or (WP_078808108.1 and WP_078808111.1 and WP_078808112.1 and WP_078808134.1) | -
RAFFINt2: Raffinose transport in via proton symport | H+ [extracellular space] + Raffinose [extracellular space] → H+ [cytosol] + Raffinose [cytosol] | several | - | - | -
RIBabc: D-ribose transport via ABC system | ATP [cytosol] + H2O [cytosol] + D-Ribose [extracellular space] → ADP [cytosol] + H+ [cytosol] + Phosphate [cytosol] + D-Ribose [cytosol] | several | 3.6.3.17 | WP_078808306.1 and WP_078808307.1 and WP_078808310.1 | -
RIBFLVt2: Riboflavin transport in via proton symport | H+ [extracellular space] + Riboflavin [extracellular space] → H+ [cytosol] + Riboflavin [cytosol] | several | - | WP_078806285.1 | -
SALCpts: Salicin transport via PEP:Pyr PTS | Phosphoenolpyruvate [cytosol] + Salicin [extracellular space] → Pyruvate [cytosol] + Salicin 6-phosphate [cytosol] | several | - | WP_078807425.1 and WP_078807426.1 and WP_078808139.1 | -
SO4t2: Sulfate transport in via proton symport | H+ [extracellular space] + Sulfate [extracellular space] → H+ [cytosol] + Sulfate [cytosol] | several | - | WP_078807135.1 | -
SPMDabc: Spermidine transport via ABC system | ATP [cytosol] + H2O [cytosol] + Spermidine [extracellular space] → ADP [cytosol] + H+ [cytosol] + Phosphate [cytosol] + Spermidine [cytosol] | several | 3.6.3.31 | WP_078806015.1 and WP_078806016.1 and WP_078806017.1 and WP_078806018.1 | -
St: Sulfur diffusion | Sulfur [extracellular space] ⇌ Sulfur [cytosol] | several | - | none (spontaneous) | -
SUCpts: Sucrose transport via PEP:Pyr PTS | Phosphoenolpyruvate [cytosol] + Sucrose [extracellular space] → Pyruvate [cytosol] + Sucrose 6-phosphate [cytosol] | several | - | WP_078806673.1 and WP_078807425.1 and WP_078807426.1 | -
TTDCAt2pp: Tetradecanoate transport via proton symport | H+ [periplasm] + Tetradecanoate (n-C14:0) [periplasm] → H+ [cytosol] + Tetradecanoate (n-C14:0) [cytosol] | several | - | - | -
URAt2: Uracil transport in via proton symport | H+ [extracellular space] + Uracil [extracellular space] → H+ [cytosol] + Uracil [cytosol] | several | - | WP_078806197.1 | -
VALabc: L-valine transport via ABC system | ATP [cytosol] + H2O [cytosol] + L-Valine [extracellular space] → ADP [cytosol] + H+ [cytosol] + Phosphate [cytosol] + L-Valine [cytosol] | several | - | WP_078807436.1 and WP_078807437.1 and WP_078807438.1 and WP_078807439.1 and WP_078807440.1 | -
VALt2r: L valine reversible transport via proton symport | H+ [extracellular space] + L-Valine [extracellular space] ⇌ H+ [cytosol] + L-Valine [cytosol] | several | - | WP_078806968.1 | -
XYLabc: D-xylose transport via ABC system | ATP [cytosol] + H2O [cytosol] + D-Xylose [extracellular space] → ADP [cytosol] + H+ [cytosol] + Phosphate [cytosol] + D-Xylose [cytosol] | several | - | WP_078808308.1 and WP_078808309.1 and WP_078808311.1 | -
XYLANabc: Oligo-xylan ABC transport | ATP [cytosol] + H2O [cytosol] + Xylan (4 backbone units, 1 glcur side chain) [extracellular space] → ADP [cytosol] + H+ [cytosol] + Phosphate [cytosol] + Xylan (4 backbone units, 1 glcur side chain) [cytosol] | several | - | - | -
ZNabc: Zinc transport via ABC system | ATP [cytosol] + H2O [cytosol] + Zinc [extracellular space] → ADP [cytosol] + H+ [cytosol] + Phosphate [cytosol] + Zinc [cytosol] | several | 3.6.3.5 | WP_078808262.1 or (WP_078808262.1 and WP_078808264.1 and WP_078808265.1) | -

Genes: WP_078807436.1, WP_078807437.1, WP_078807438.1, WP_078807439.1, WP_078807440.1, WP_078808179.1, WP_078808384.1, WP_078808385.1, WP_078807425.1, WP_078807426.1, WP_078808139.1, WP_078808371.1, WP_078807481.1, WP_078806686.1, WP_078807591.1, WP_078806241.1, WP_078806242.1, WP_078806446.1, WP_078806447.1, WP_078806448.1, WP_078808334.1, WP_078808335.1, WP_078806608.1, WP_078806609.1, WP_078806610.1, WP_078806748.1, WP_078806072.1, WP_078806100.1, WP_078807266.1, WP_078806132.1, WP_078806830.1, WP_078806700.1, WP_078805986.1, WP_078805987.1, WP_078806093.1, WP_078806800.1, WP_078806832.1, WP_078806429.1, WP_078807082.1, WP_078807083.1, WP_078807084.1, WP_078807149.1, WP_078806521.1, WP_078806993.1, WP_078808078.1, WP_078808222.1, WP_078806968.1, WP_078806885.1, WP_078806886.1, WP_078806302.1, WP_078806303.1, WP_078806307.1, WP_078806982.1, WP_078806983.1, WP_078807304.1, WP_078807305.1, WP_078806817.1, WP_078806177.1, WP_078807538.1, WP_078807539.1, WP_078806666.1, WP_078806667.1, WP_078806743.1, WP_078806920.1, WP_078808262.1, WP_078806752.1, WP_078808108.1, WP_078808111.1, WP_078808112.1, WP_078808134.1, WP_078808306.1, WP_078808307.1, WP_078808310.1, WP_078806285.1, WP_078807135.1, WP_078806015.1, WP_078806016.1, WP_078806017.1, WP_078806018.1, WP_078806673.1, WP_078806197.1, WP_078808308.1, WP_078808309.1, WP_078808311.1, WP_078808264.1, WP_078808265.1